# Polyketide sugar unit biosynthesis - Mycolicibacterium frederiksbergense
KEGG pathway mfre00523
Organism: Mycolicibacterium frederiksbergense (Prokaryotes > Bacteria > Actinomycetota > Mycolicibacterium)
Genes are placed on KEGG's reference pathway by orthology. The organism may not use every step.
Only part of this genome's gene assignments is listed here.
Class: Metabolism > Metabolism of terpenoids and polyketides

dTDP-L-Rha biosynthesis, Glc-1P => dTDP-L-Rha (module M00793, complete in this genome):
Step 1: D-Glucose 1-phosphate => dTDP-glucose. dTTP + D-Glucose 1-phosphate <=> Diphosphate + dTDP-glucose (R02328, EC 2.7.7.24). Catalysed by glucose-1-phosphate thymidylyltransferase: rfbA (EXE63_11860).
Step 2: dTDP-glucose => dTDP-4-oxo-6-deoxy-D-glucose. dTDP-glucose <=> dTDP-4-oxo-6-deoxy-D-glucose + H2O (R06513, EC 4.2.1.46). Catalysed by dTDP-glucose 4,6-dehydratase: rfbB (EXE63_09080).
Step 3: dTDP-4-oxo-6-deoxy-D-glucose => dTDP-4-dehydro-beta-L-rhamnose. Reaction R06514.
Step 4: dTDP-4-dehydro-beta-L-rhamnose => dTDP-L-rhamnose. dTDP-L-rhamnose + NADP+ <=> dTDP-4-dehydro-beta-L-rhamnose + NADPH + H+ (R02777, EC 1.1.1.133). Catalysed by dTDP-4-dehydrorhamnose reductase: rfbD (EXE63_07615).

Modules complete in this genome:
* dTDP-L-Rha biosynthesis, Glc-1P => dTDP-L-Rha (M00793)
